A KEGG organism pathway
Organism: Aerococcus sp. Group 1 (Prokaryotes > Bacteria > Bacilli > Aerococcus)
Genes are placed on KEGG's reference pathway by orthology. The organism may not use every step.
Only part of this genome's gene assignments is listed here.

Interactions and regulation (reference wiring, genes placed by orthology)
- HMPREF9243_0542 [penP] inhibits beta-Lactam antibiotics.
- beta-Lactam antibiotics inhibits HMPREF9243_1232 [mrcA], HMPREF9243_0700 [pbp1b] and HMPREF9243_0643 [pbp2A].
- beta-Lactam antibiotics indirectly activates HMPREF9243_0911 [oppA]/HMPREF9243_1657 [oppA]/HMPREF9243_1619 [oppF].

Genes
- HMPREF9243_0700: transglycosylase [K03693]
- HMPREF9243_1232: penicillin-binding protein, 1A family [K05366; EC 2.4.99.28, 3.4.16.4]
- HMPREF9243_1619: ABC transporter, ATP-binding protein [K10823]
- HMPREF9243_0643: penicillin-binding protein, 1A family [K12555; EC 2.4.99.28, 3.4.16.4]
- HMPREF9243_0911: ABC transporter, substrate-binding protein, family 5 [K15580]
- HMPREF9243_1657: ABC transporter, substrate-binding protein, family 5 [K15580]
- HMPREF9243_0542: putative beta-lactamase [K17836; EC 3.5.2.6]

Name of this pathway: beta-Lactam resistance - Aerococcus sp. Group 1
KEGG pathway aur01501
Class: Human Diseases > Drug resistance: antimicrobial
